A KEGG organism pathway
Organism: Bradyrhizobium quebecense (Prokaryotes > Bacteria > Alphaproteobacteria > Bradyrhizobium)
Derived from the reference map by orthology, which does not show that the pathway is active here.

Genes
* J4P68_0030390: DEAD/DEAH box helicase [K03723; EC 5.6.2.4]
* mfd (J4P68_0039215): transcription-repair coupling factor [K03723; EC 5.6.2.4]
* uvrA (J4P68_0038865): excinuclease ABC subunit UvrA [K03701]
* uvrB (J4P68_0026685): excinuclease ABC subunit UvrB [K03702]
* uvrC (J4P68_0011865): excinuclease ABC subunit UvrC [K03703]
* J4P68_0008410: UvrD-helicase domain-containing protein [K03657; EC 5.6.2.4]
* J4P68_0039410: ATP-dependent helicase [K03657; EC 5.6.2.4]
* polA (J4P68_0016025): DNA polymerase I [K02335; EC 2.7.7.7]
* ligA (J4P68_0008520): NAD-dependent DNA ligase LigA [K01972; EC 6.5.1.2]

This pathway is Nucleotide excision repair - Bradyrhizobium quebecense.
KEGG pathway bqb03420
Class: Genetic Information Processing > Replication and repair

Nucleotide excision repair (NER) is a mechanism to recognize and repair bulky DNA damage caused by compounds, environmental carcinogens, and exposure to UV-light. In humans hereditary defects in the NER pathway are linked to at least three diseases: xeroderma pigmentosum (XP), Cockayne syndrome (CS), and trichothiodystrophy (TTD). The repair of damaged DNA involves at least 30 polypeptides within two different sub-pathways of NER known as transcription-coupled repair (TCR-NER) and global genome repair (GGR-NER). TCR refers to the expedited repair of lesions located in the actively transcribed strand of genes by RNA polymerase II (RNAP II). In GGR-NER the first step of damage recognition involves XPC-hHR23B complex together with XPE complex (in prokaryotes, uvrAB complex). The following steps of GGR-NER and TCR-NER are similar.
